Pathway: Hormone signaling - Lodderomyces beijingensis
KEGG pathway lbg04081
Organism: Lodderomyces beijingensis (Eukaryotes > Fungi > Ascomycetes > Pichiomycetes)
Genes are placed on KEGG's reference pathway by orthology. The organism may not use every step.
Class: Environmental Information Processing > Signaling molecules and interaction

Interactions and regulation (reference wiring, genes placed by orthology)
- 3',5'-Cyclic AMP activates TPK1/TPK2.
- STE4 activates RHO1.

Genes
- STE4 (92205293): (RefSeq) uncharacterized protein [K04536]
- TPK1 (92205731): (RefSeq) uncharacterized protein [K04345; EC 2.7.11.11]
- TPK2 (92208885): (RefSeq) uncharacterized protein [K04345; EC 2.7.11.11]
- GPA2 (92208609): (RefSeq) uncharacterized protein [K04630]
- RHO1 (92206277): (RefSeq) uncharacterized protein [K04513]
- LODBEIA_P26460 (92207842): (RefSeq) uncharacterized protein [K07297]
- LODBEIA_P40580 (92209254): (RefSeq) uncharacterized protein [K07297]
